Pathway: Taurine and hypotaurine metabolism - Amphritea japonica
KEGG pathway ajp00430
Organism: Amphritea japonica (Prokaryotes > Bacteria > other Gammaproteobacteria > Amphritea)
Derived from the reference map by orthology, which does not show that the pathway is active here.
Class: Metabolism > Metabolism of other amino acids

Phosphate acetyltransferase-acetate kinase pathway, acetyl-CoA => acetate (module M00579, complete in this genome):
Step 1: Acetyl-CoA <=> Acetyl phosphate. Acetyl-CoA + Orthophosphate <=> CoA + Acetyl phosphate (R00230, EC 2.3.1.8). Catalysed by phosphate acetyltransferase: AMJAP_2760; phosphate acetyltransferase: AMJAP_2149.
Step 2: Acetyl phosphate <=> Acetate. ATP + Acetate <=> ADP + Acetyl phosphate (R00315, EC 2.7.2.1). Catalysed by acetate kinase: ackA (AMJAP_2761).

Further reactions:
L-Glutamate => 2-Oxoglutarate. L-Glutamate + NAD+ + H2O <=> 2-Oxoglutarate + Ammonia + NADH + H+ (R00243, EC 1.4.1.2). Catalysed by glutamate dehydrogenase: AMJAP_0095, gdh (AMJAP_1241), AMJAP_1372.
Taurine => 5-L-Glutamyl-taurine. (5-L-Glutamyl)-peptide + Taurine <=> Peptide + 5-L-Glutamyl-taurine (R01687, EC 2.3.2.2). Catalysed by gamma-glutamyltranspeptidase / glutathione hydrolase: ggt (AMJAP_3294).
L-Alanine <=> Pyruvate. L-Alanine + NAD+ + H2O <=> Pyruvate + Ammonia + NADH + H+ (R00396, EC 1.4.1.1). Catalysed by alanine dehydrogenase: ald (AMJAP_1178).

Modules complete in this genome:
Phosphate acetyltransferase-acetate kinase pathway, acetyl-CoA => acetate (M00579)
